MapMan bin: Coenzyme metabolism > iron-sulfur cluster assembly machinery > cytosolic CIA system > transfer phase
Species: Eragrostis curvula
Database: MapMan bin assignment (PLAZA 5.0)
Identifier: 7.11.3.2
Parent bin: Coenzyme metabolism > iron-sulfur cluster assembly machinery > cytosolic CIA system
Child terms with annotated genes: Coenzyme metabolism > iron-sulfur cluster assembly machinery > cytosolic CIA system > transfer phase > assembly factor (CIA1) (1); Coenzyme metabolism > iron-sulfur cluster assembly machinery > cytosolic CIA system > transfer phase > carrier protein (CIA2/AE7) (3); Coenzyme metabolism > iron-sulfur cluster assembly machinery > cytosolic CIA system > transfer phase > assembly factor (MMS19) (2); Coenzyme metabolism > iron-sulfur cluster assembly machinery > cytosolic CIA system > transfer phase > assembly factor (NAR1) (2)

Coenzyme metabolism > iron-sulfur cluster assembly machinery > cytosolic CIA system > transfer phase > assembly factor (CIA1) (1):
EJB05_13269

Coenzyme metabolism > iron-sulfur cluster assembly machinery > cytosolic CIA system > transfer phase > carrier protein (CIA2/AE7) (3):
EJB05_04238, EJB05_37820, EJB05_39450

Coenzyme metabolism > iron-sulfur cluster assembly machinery > cytosolic CIA system > transfer phase > assembly factor (MMS19) (2):
EJB05_15327, EJB05_15269

Coenzyme metabolism > iron-sulfur cluster assembly machinery > cytosolic CIA system > transfer phase > assembly factor (NAR1) (2):
EJB05_04485, EJB05_04502
